Organism: Segnochrobactrum spirostomi. Proteins placed by automatic annotation (unreviewed entries).

Sub-pathway: L-histidine from 5-phospho-alpha-D-ribose 1-diphosphate
Step 1 of 9: ATP phosphoribosyltransferase (EC 2.4.2.17). Genes: F0357_08680 (A0A6A7Y175)
  1-(5-phospho-beta-D-ribosyl)-ATP + diphosphate = 5-phospho-alpha-D-ribose 1-diphosphate + ATP [RHEA:18473]
Step 2 of 9: phosphoribosyl-ATP diphosphatase (EC 3.6.1.31). Genes: hisE (F0357_09710, A0A6A7Y3G2)
  1-(5-phospho-beta-D-ribosyl)-ATP + H2O = 1-(5-phospho-beta-D-ribosyl)-5'-AMP + diphosphate + H(+) [RHEA:22828]
Step 3 of 9: phosphoribosyl-AMP cyclohydrolase (EC 3.5.4.19); phosphoribosyl-ATP diphosphatase (EC 3.6.1.31). Genes: hisI (F0357_05545, A0A6A7Y0J9)
  1-(5-phospho-beta-D-ribosyl)-5'-AMP + H2O = 1-(5-phospho-beta-D-ribosyl)-5-[(5-phospho-beta-D-ribosylamino)methylideneamino]imidazole-4-carboxamide [RHEA:20049]
  1-(5-phospho-beta-D-ribosyl)-ATP + H2O = 1-(5-phospho-beta-D-ribosyl)-5'-AMP + diphosphate + H(+) [RHEA:22828]
Step 4 of 9: 1-(5-phosphoribosyl)-5-[(5-phosphoribosylamino)methylideneamino]imidazole-4-carboxamide isomerase (EC 5.3.1.16). Genes: hisA (F0357_09700, A0A6A7Y2H0)
  1-(5-phospho-beta-D-ribosyl)-5-[(5-phospho-beta-D-ribosylamino)methylideneamino]imidazole-4-carboxamide = 5-[(5-phospho-1-deoxy-D-ribulos-1-ylimino)methylamino]-1-(5-phospho-beta-D-ribosyl)imidazole-4-carboxamide [RHEA:15469]
Step 5 of 9: imidazole glycerol-phosphate synthase (EC 4.3.2.10). Genes: hisF (F0357_09705, A0A6A7Y2F4)
  5-[(5-phospho-1-deoxy-D-ribulos-1-ylimino)methylamino]-1-(5-phospho-beta-D-ribosyl)imidazole-4-carboxamide + L-glutamine = D-erythro-1-(imidazol-4-yl)glycerol 3-phosphate + 5-amino-1-(5-phospho-beta-D-ribosyl)imidazole-4-carboxamide + L-glutamate + H(+) [RHEA:24793]
Step 5 of 9: imidazole glycerol-phosphate synthase (EC 4.3.2.10); glutaminase (EC 3.5.1.2). Genes: hisH (F0357_09695, A0A6A7Y1N3)
  5-[(5-phospho-1-deoxy-D-ribulos-1-ylimino)methylamino]-1-(5-phospho-beta-D-ribosyl)imidazole-4-carboxamide + L-glutamine = D-erythro-1-(imidazol-4-yl)glycerol 3-phosphate + 5-amino-1-(5-phospho-beta-D-ribosyl)imidazole-4-carboxamide + L-glutamate + H(+) [RHEA:24793]
  L-glutamine + H2O = L-glutamate + NH4(+) [RHEA:15889]
Step 6 of 9: imidazoleglycerol-phosphate dehydratase (EC 4.2.1.19). Genes: hisB (F0357_09685, A0A6A7Y5D0)
  D-erythro-1-(imidazol-4-yl)glycerol 3-phosphate = 3-(imidazol-4-yl)-2-oxopropyl phosphate + H2O [RHEA:11040]
Step 7 of 9: histidinol-phosphate transaminase (EC 2.6.1.9). Genes: hisC (F0357_13190, A0A6A7Y4B8)
  L-histidinol phosphate + 2-oxoglutarate = 3-(imidazol-4-yl)-2-oxopropyl phosphate + L-glutamate [RHEA:23744]
Step 9 of 9: histidinol dehydrogenase (EC 1.1.1.23). Genes: hisD (F0357_10900, A0A6A7Y270)
  L-histidinol + 2 NAD(+) + H2O = L-histidine + 2 NADH + 3 H(+) [RHEA:20641]

Pathway: L-histidine biosynthesis (amino-acid biosynthesis) in Segnochrobactrum spirostomi.
